L-arabinan degradation in Talaromyces marneffei ATCC 18224

Class: Glycan metabolism. Proteins placed by automatic annotation (unreviewed entries).

Other members. Genes: PMAA_027930 (B6Q275), PMAA_035500 (B6Q7M1), PMAA_073250 (B6QAF3), PMAA_099680 (B6QJ40), PMAA_044290 (B6QRX2)
